Organism: Thioflavicoccus mobilis 8321, genome GCF_000327045.1 (Gammaproteobacteria); 7 of 13 orthologous groups of one pathway present.

- PanB, Ketopantoate hydroxymethyltransferase (COG0413; EC 2.1.2.11): THIMO_RS16705 (WP_015282301.1, 269 aa)
  (6R)-5,10-methylene-5,6,7,8-tetrahydrofolate + 3-methyl-2-oxobutanoate + H2O = 2-dehydropantoate + (6S)-5,6,7,8-tetrahydrofolate
- PanD, Aspartate 1-decarboxylase (COG0853; EC 4.1.1.11): THIMO_RS16715 (WP_015282303.1, 126 aa)
  L-aspartate + H(+) = beta-alanine + CO2
- GadA, Aspartate 1-decarboxylase (COG0076; EC 4.1.1.11): THIMO_RS06745 (WP_015280343.1, 462 aa)
  L-aspartate + H(+) = beta-alanine + CO2
- PanC, Pantothenate synthetase (pantoate--beta-alanine ligase, AMP-forming) (COG0414; EC 6.3.2.1): THIMO_RS16710 (WP_015282302.1, 294 aa)
  (R)-pantoate + beta-alanine + ATP = (R)-pantothenate + AMP + diphosphate + H(+)
- CoaBC, Phosphopantothenoylcysteine synthetase (COG0452; EC 4.1.1.36;EC 6.3.2.5): THIMO_RS03545 (WP_041604026.1, 405 aa)
  N-[(R)-4-phosphopantothenoyl]-L-cysteine + H(+) = (R)-4'-phosphopantetheine + CO2; (R)-4'-phosphopantothenate + L-cysteine + CTP = N-[(R)-4-phosphopantothenoyl]-L-cysteine + CMP + diphosphate + H(+)
- CoaD, Phosphopantetheine adenylyltransferase (COG0669; EC 2.7.7.3): THIMO_RS17220 (WP_015282407.1, 158 aa)
  (R)-4'-phosphopantetheine + ATP + H(+) = 3'-dephospho-CoA + diphosphate
- CoaE, Dephospho-CoA kinase (COG0237; EC 2.7.1.24): THIMO_RS04975 (WP_015279997.1, 204 aa)
  3'-dephospho-CoA + ATP = ADP + CoA + H(+)
Not found in this genome: PanE (COG1893), aPPS (COG1701), CoaA (COG1072), PanK (COG5146), PoK (COG1829), CAB4 (COG1019)

Pathway or system: Pantothenate/CoA biosynthesis.
